Gut microbiome atlas model msp_1495: Transport
Organism: unclassified Phascolarctobacterium (metagenomic species pangenome msp_1495)
142 reactions.
The model file names no subsystems; reactions are grouped by the subsystem or pathway that their identifiers have in BiGG, VMH, KEGG or MetaCyc, so a group may be only a fragment of its pathway.

1. t_Cl
   Cl- [boundary] <-> Cl- [cytosol]

2. t_Sulfate
   Sulfate [boundary] <-> Sulfate [cytosol]

3. t_Cu2+
   Cu2+ [boundary] <-> Cu2+ [cytosol]

4. t_Mg
   Mg [boundary] <-> Mg [cytosol]

5. t_Ca2+
   Ca2+ [boundary] <-> Ca2+ [cytosol]

6. t_NH3
   NH3 [boundary] <-> NH3 [cytosol]

7. t_H2O
   H2O [boundary] <-> H2O [cytosol]

8. t_Biomass
   Biomass [boundary] <-> Biomass [cytosol]

9. t_Butyrate
   Butyrate [boundary] <-> Butyrate [cytosol]

10. t_D-Lactate
   D-Lactate [boundary] <-> D-Lactate [cytosol]

11. t_Formate
   Formate [boundary] <-> Formate [cytosol]

12. t_H2
   H2 [boundary] <-> H2 [cytosol]

13. t_L-Lactate
   L-Lactate [boundary] <-> L-Lactate [cytosol]

14. t_Nitrite
   Nitrite [boundary] <-> Nitrite [cytosol]

15. t_Phosphate
   Phosphate [boundary] <-> Phosphate [cytosol]

16. t_Propionate
   Propionate [boundary] <-> Propionate [cytosol]

17. t_O2
   O2 [boundary] <-> O2 [cytosol]

18. t_D-Glucose
   D-Glucose [boundary] <-> D-Glucose [cytosol]

19. t_CO2
   CO2 [boundary] <-> CO2 [cytosol]

20. t_Acetate
   Acetate [boundary] <-> Acetate [cytosol]

21. t_Succinate
   Succinate [boundary] <-> Succinate [cytosol]

22. t_(S,S)-2,3-Butanediol
   (S,S)-2,3-Butanediol [boundary] <-> (S,S)-2,3-Butanediol [cytosol]

23. t_H2S
   H2S [boundary] <-> H2S [cytosol]

24. t_Fe2
   Fe2+ [boundary] <-> Fe2+ [cytosol]

25. t_fe3
   fe3 [boundary] <-> fe3 [cytosol]

26. t_Acetaldehyde
   Acetaldehyde [boundary] <-> Acetaldehyde [cytosol]

27. t_Adenosine
   Adenosine [boundary] <-> Adenosine [cytosol]

28. t_AMP
   AMP [boundary] <-> AMP [cytosol]

29. t_BIOT
   BIOT [boundary] <-> BIOT [cytosol]

30. t_Choline
   Choline [boundary] <-> Choline [cytosol]

31. t_Cytidine
   Cytidine [boundary] <-> Cytidine [cytosol]

32. t_Cytosine
   Cytosine [boundary] <-> Cytosine [cytosol]

33. t_DAlanine
   D-Alanine [boundary] <-> D-Alanine [cytosol]

34. t_Deoxyadenosine
   Deoxyadenosine [boundary] <-> Deoxyadenosine [cytosol]

35. t_Deoxycytidine
   Deoxycytidine [boundary] <-> Deoxycytidine [cytosol]

36. t_Deoxyguanosine
   Deoxyguanosine [boundary] <-> Deoxyguanosine [cytosol]

37. t_Deoxyinosine
   Deoxyinosine [boundary] <-> Deoxyinosine [cytosol]

38. t_Deoxyuridine
   Deoxyuridine [boundary] <-> Deoxyuridine [cytosol]

39. t_DRibose
   D-Ribose [boundary] <-> D-Ribose [cytosol]

40. t_Glycerol
   Glycerol [boundary] <-> Glycerol [cytosol]

41. t_GSH
   GSH [boundary] <-> GSH [cytosol]

42. t_Guanine
   Guanine [boundary] <-> Guanine [cytosol]

43. t_H2S2O3
   H2S2O3 [boundary] <-> H2S2O3 [cytosol]

44. t_Heme
   Heme [boundary] <-> Heme [cytosol]

45. t_Homocysteine
   Homocysteine [boundary] <-> Homocysteine [cytosol]

46. t_HYXN
   HYXN [boundary] <-> HYXN [cytosol]

47. t_Inosine
   Inosine [boundary] <-> Inosine [cytosol]

48. t_LAlanine
   L-Alanine [boundary] <-> L-Alanine [cytosol]

49. t_LArabinose
   L-Arabinose [boundary] <-> L-Arabinose [cytosol]

50. t_LArginine
   L-Arginine [boundary] <-> L-Arginine [cytosol]

51. t_LAsparagine
   L-Asparagine [boundary] <-> L-Asparagine [cytosol]

52. t_LAspartate
   L-Aspartate [boundary] <-> L-Aspartate [cytosol]

53. t_LCysteine
   L-Cysteine [boundary] <-> L-Cysteine [cytosol]

54. t_LGlutamate
   L-Glutamate [boundary] <-> L-Glutamate [cytosol]

55. t_LGlutamine
   L-Glutamine [boundary] <-> L-Glutamine [cytosol]

56. t_LHistidine
   L-Histidine [boundary] <-> L-Histidine [cytosol]

57. t_LInositol
   L-Inositol [boundary] <-> L-Inositol [cytosol]

58. t_LIsoleucine
   L-Isoleucine [boundary] <-> L-Isoleucine [cytosol]

59. t_LLeucine
   L-Leucine [boundary] <-> L-Leucine [cytosol]

60. t_LLysine
   L-Lysine [boundary] <-> L-Lysine [cytosol]

61. t_LMethionine
   L-Methionine [boundary] <-> L-Methionine [cytosol]

62. t_LPhenylalanine
   L-Phenylalanine [boundary] <-> L-Phenylalanine [cytosol]

63. t_LThreonine
   L-Threonine [boundary] <-> L-Threonine [cytosol]

64. t_LTryptophan
   L-Tryptophan [boundary] <-> L-Tryptophan [cytosol]

65. t_LTyrosine
   L-Tyrosine [boundary] <-> L-Tyrosine [cytosol]

66. t_LValine
   L-Valine [boundary] <-> L-Valine [cytosol]

67. t_Maltose
   Maltose [boundary] <-> Maltose [cytosol]

68. t_Niacin
   Niacin [boundary] <-> Niacin [cytosol]

69. t_Ornithine
   Ornithine [boundary] <-> Ornithine [cytosol]

70. t_PPi
   PPi [boundary] <-> PPi [cytosol]

71. t_Pyridoxol
   Pyridoxol [boundary] <-> Pyridoxol [cytosol]

72. t_XAN
   XAN [boundary] <-> XAN [cytosol]

73. t_5Deoxyadenosine
   5'-Deoxyadenosine [boundary] <-> 5'-Deoxyadenosine [cytosol]

74. t_Acetoacetate
   Acetoacetate [boundary] <-> Acetoacetate [cytosol]

75. t_Calomide
   Calomide [boundary] <-> Calomide [cytosol]

76. t_Cbl
   Cbl [boundary] <-> Cbl [cytosol]

77. t_CysGly
   Cys-Gly [boundary] <-> Cys-Gly [cytosol]

78. t_Dulcose
   Dulcose [boundary] <-> Dulcose [cytosol]

79. t_Glycine
   Glycine [boundary] <-> Glycine [cytosol]

80. t_LProline
   L-Proline [boundary] <-> L-Proline [cytosol]

81. t_Methanol
   Methanol [boundary] <-> Methanol [cytosol]

82. t_NAcetylDglucosamine
   N-Acetyl-D-glucosamine [boundary] <-> N-Acetyl-D-glucosamine [cytosol]

83. t_PM
   PM [boundary] <-> PM [cytosol]

84. t_Putrescine
   Putrescine [boundary] <-> Putrescine [cytosol]

85. t_Pyridoxal
   Pyridoxal [boundary] <-> Pyridoxal [cytosol]

86. t_Riboflavin
   Riboflavin [boundary] <-> Riboflavin [cytosol]

87. t_Spermidine
   Spermidine [boundary] <-> Spermidine [cytosol]

88. t_Thiamin
   Thiamin [boundary] <-> Thiamin [cytosol]

89. t_Thyminose
   Thyminose [boundary] <-> Thyminose [cytosol]

90. t_Uracil
   Uracil [boundary] <-> Uracil [cytosol]

91. t_Uridine
   Uridine [boundary] <-> Uridine [cytosol]

92. t_Mn2+
   Mn2+ [boundary] <-> Mn2+ [cytosol]

93. t_Formaldehyde
   Formaldehyde [boundary] <-> Formaldehyde [cytosol]

94. t_Fumarate
   Fumarate [boundary] <-> Fumarate [cytosol]

95. t_Oxidized glutathione
   Oxidized glutathione [boundary] <-> Oxidized glutathione [cytosol]

96. t_Adenine
   Adenine [boundary] <-> Adenine [cytosol]

97. t_Nicotinamide
   Nicotinamide [boundary] <-> Nicotinamide [cytosol]

98. t_4-Hydroxybenzoate
   4-Hydroxybenzoate [boundary] <-> 4-Hydroxybenzoate [cytosol]

99. t_Co2+
   Co2+ [boundary] <-> Co2+ [cytosol]

100. t_D-Glutamate
   D-Glutamate [boundary] <-> D-Glutamate [cytosol]

101. t_Chorismate
   Chorismate [boundary] <-> Chorismate [cytosol]

102. t_Folate
   Folate [boundary] <-> Folate [cytosol]

103. t_N-Acetyl-D-mannosamine
   N-Acetyl-D-mannosamine [boundary] <-> N-Acetyl-D-mannosamine [cytosol]

104. t_Siroheme
   Siroheme [boundary] <-> Siroheme [cytosol]

105. t_Menaquinone 7
   Menaquinone 7 [boundary] <-> Menaquinone 7 [cytosol]

106. NADH dehydrogenase (menaquinone-7 & 4 protons), EC 1.6.5.3
   NADH [cytosol] + 5 H+ [cytosol] + Menaquinone 7 [cytosol] -> NAD [cytosol] + mql7 [cytosol] + 4 H+ [extracellularC]

107. NADH dehydrogenase (Menaquinone 7 & 2 protons)
   NADH [cytosol] + 3 H+ [cytosol] + Menaquinone 7 [cytosol] -> NAD [cytosol] + mql7 [cytosol] + 2 H+ [extracellularC]

108. t_2-Demethylmenaquinone 8
   2-Demethylmenaquinone 8 [boundary] <-> 2-Demethylmenaquinone 8 [cytosol]

109. NADH dehydrogenase (demethylmenaquinone-8 & 3 protons) (periplasm), EC 1.6.5.3
   NADH [cytosol] + 2-Demethylmenaquinone 8 [cytosol] + H+ [extracellularC] -> NAD [cytosol] + 2-Demethylmenaquinol 8 [cytosol]

110. NADH dehydrogenase (demethylmenaquinone-8 & 2.8 protons), EC 1.6.5.3
   NADH [cytosol] + 3.8 H+ [cytosol] + 2-Demethylmenaquinone 8 [cytosol] -> NAD [cytosol] + 2-Demethylmenaquinol 8 [cytosol] + 2.8 H+ [extracellularC]

111. t_Menaquinone 8
   Menaquinone 8 [boundary] <-> Menaquinone 8 [cytosol]

112. NADH dehydrogenase (menaquinone-8 & 3 protons) (periplasm), EC 1.6.5.3
   NADH [cytosol] + 4 H+ [cytosol] + Menaquinone 8 [cytosol] -> NAD [cytosol] + Menaquinol 8 [cytosol] + 3 H+ [extracellularC]

113. NADH dehydrogenase (menaquinone-8 & 2 protons), EC 1.6.5.3
   NADH [cytosol] + 3 H+ [cytosol] + Menaquinone 8 [cytosol] -> NAD [cytosol] + Menaquinol 8 [cytosol] + 2 H+ [extracellularC]

114. t_Ubiquinone-8
   Ubiquinone-8 [boundary] <-> Ubiquinone-8 [cytosol]

115. t_2-Oxobutyrate
   2-Oxobutyrate [boundary] <-> 2-Oxobutyrate [cytosol]

116. t_3MOP
   3MOP [boundary] <-> 3MOP [cytosol]

117. t_ABEE
   ABEE [boundary] <-> ABEE [cytosol]

118. t_Neu5Ac
   Neu5Ac [boundary] <-> Neu5Ac [cytosol]

119. t_Glycerol-3-phosphate
   Glycerol-3-phosphate [boundary] <-> Glycerol-3-phosphate [cytosol]

120. t_H+
   H+ [boundary] <-> H+ [cytosol]

121. t_indol
   indol [boundary] <-> indol [cytosol]

122. t_Nicotinamide ribonucleotide
   Nicotinamide ribonucleotide [boundary] <-> Nicotinamide ribonucleotide [cytosol]

123. t_PAN
   PAN [boundary] <-> PAN [cytosol]

124. t_Pyridoxal phosphate
   Pyridoxal phosphate [boundary] <-> Pyridoxal phosphate [cytosol]

125. t_Zn2+
   Zn2+ [boundary] <-> Zn2+ [cytosol]

126. t_1,2-Diacyl-sn-glycerol dioctadecanoyl
   1,2-Diacyl-sn-glycerol dioctadecanoyl [boundary] <-> 1,2-Diacyl-sn-glycerol dioctadecanoyl [cytosol]

127. t_meso-2,6-Diaminopimelate
   meso-2,6-Diaminopimelate [boundary] <-> meso-2,6-Diaminopimelate [cytosol]

128. t_L-Serine
   L-Serine [boundary] <-> L-Serine [cytosol]

129. t_D-Fructose
   D-Fructose [boundary] <-> D-Fructose [cytosol]

130. t_D-Mannose
   D-Mannose [boundary] <-> D-Mannose [cytosol]

131. t_Oxalate
   Oxalate [boundary] <-> Oxalate [cytosol]

132. t_L-Fucose
   L-Fucose [boundary] <-> L-Fucose [cytosol]

133. t_Arabinan
   Arabinan [boundary] <-> Arabinan [cytosol]

134. t_octanoate
   octanoate [boundary] <-> octanoate [cytosol]

135. t_Isovaleric_acid
   Isovaleric acid [boundary] <-> Isovaleric acid [cytosol]

136. t_H2O2
   H2O2 [boundary] <-> H2O2 [cytosol]

137. NADH dehydrogenase (ubiquinone-8 & 3 protons) (periplasm), EC 1.6.5.3
   NADH [cytosol] + 4 H+ [cytosol] + Ubiquinone-8 [cytosol] -> NAD [cytosol] + Ubiquinol-8 [cytosol] + 3 H+ [extracellularC]

138. NADH:ubiquinone oxidoreductase, EC 1.6.5.3, 1.6.99.3
   QH2 [cytosol] -> Q [cytosol] + 2 H+ [extracellularC]

139. NADH dehydrogenase (ubiquinone-8 & 4 protons), EC 1.6.5.3
   NADH [cytosol] + 5 H+ [cytosol] + Ubiquinone-8 [cytosol] -> NAD [cytosol] + Ubiquinol-8 [cytosol] + 4 H+ [extracellularC]

140. NADH dehydrogenase (methylmenaquinone-7 & 4 protons), EC 1.6.5.3
   NADH [cytosol] + 5 H+ [cytosol] + methylmenaquinone 7 [cytosol] -> NAD [cytosol] + methymenaquinol 7 [cytosol] + 4 H+ [extracellularC]

141. NADH dehydrogenase (ubiquinone-8 & 3.5 protons), EC 1.6.5.3
   NADH [cytosol] + 4.5 H+ [cytosol] + Ubiquinone-8 [cytosol] -> NAD [cytosol] + Ubiquinol-8 [cytosol] + 3.5 H+ [extracellularC]

142. t_Sulfite
   Sulfite [boundary] <-> Sulfite [cytosol]